Organism: Cenarchaeum symbiosum A. Proteins placed by automatic annotation (unreviewed entries).

Sub-pathway: 2-hydroxy-3-oxobutyl phosphate from D-ribulose 5-phosphate
Step 1 of 1: 3,4-dihydroxy-2-butanone-4-phosphate synthase (EC 4.1.99.12). Genes: CENSYa_1755 (A0RYE9)
  D-ribulose 5-phosphate = (2S)-2-hydroxy-3-oxobutyl phosphate + formate + H(+) [RHEA:18457]

Sub-pathway: riboflavin from 2-hydroxy-3-oxobutyl phosphate and 5-amino-6-(D-ribitylamino)uracil
Step 1 of 2: 6,7-dimethyl-8-ribityllumazine synthase (EC 2.5.1.78). Genes: CENSYa_1756 (A0RYF0)
  (2S)-2-hydroxy-3-oxobutyl phosphate + 5-amino-6-(D-ribitylamino)uracil = 6,7-dimethyl-8-(1-D-ribityl)lumazine + phosphate + 2 H2O + H(+) [RHEA:26152]

Not placed at a step:
Other members. Genes: CENSYa_1759 (A0RYF3)

Pathway: riboflavin biosynthesis (cofactor biosynthesis) in Cenarchaeum symbiosum A.
